Pathway: Integrated stress response (ISR) signaling pathway - Luteitalea pratensis
KEGG pathway abac04156
Organism: Luteitalea pratensis (Prokaryotes > Bacteria > Acidobacteriota > Luteitalea)
Derived from the reference map by orthology, which does not show that the pathway is active here.
Class: Cellular Processes > Cell growth and death

Genes
- LuPra_00582: tRNA-Met [K14230]
- LuPra_04065: tRNA-Met [K14230]
- LuPra_05883: tRNA-Met [K14230]
- dnaK (LuPra_04475): Heat shock protein 70 [K04043]
- groL (LuPra_04242): Stress protein H5 [K04077; EC 5.6.1.7]
